A KEGG organism pathway
Organism: Lynx rufus (bobcat) (Eukaryotes > Animals > Mammals > Carnivora)
The steps and any description are KEGG's general ones. This genome's genes are matched to them by orthology.

Interactions and regulation (reference wiring, genes placed by orthology)
  Key: -> activation, -| inhibition, => induced expression, =| repressed expression, --- binding, -+- dissociation, ..> indirect effect, -/- lost interaction, ... state change.
  L-Glutamate is linked to GRM1/GRM5, GRM2 group (GRM2, GRM3, GRM4, GRM6, GRM7, GRM8), GRIN3A group (GRIN3A, GRIN3B, GRIN1, GRIN2A, GRIN2B, GRIN2C, GRIN2D), GRIA1 group (GRIA1, GRIA2, GRIA3, GRIA4), GRIK1 group (GRIK1, GRIK2, GRIK3, GRIK4, GRIK5) and SLC1A1 group (SLC1A1, SLC1A2, SLC1A3, SLC1A6, SLC1A7) (relation type not given)
  GRM1/GRM5 -> 124528694 [GNAQ]; GNAS/124503255 [GNAS]
  124528694 [GNAQ] -> PLCB4 group (PLCB4, PLCB1, PLCB3, PLCB2)
  PLCB4 group is linked to PRKCA/PRKCB/PRKCG via Diacylglycerol
  GNAS/124503255 [GNAS] -> ADCY1 group (ADCY1, ADCY2, ADCY3, ADCY5, ADCY6, ADCY7, ADCY8, ADCY9, ADCY4)
  ADCY1 group is linked to PRKACB/PRKACA via 3',5'-Cyclic AMP
  GRM2 group -> GNB5 group (GNB5, GNAI3, GNAI2, GNAI1, GNAO1, GNB1, GNB2, GNB3, GNG3, GNG4, GNG5, GNG7, GNG10, GNG11, GNGT1, GNGT2, GNG13, GNG2, GNG12, GNG14, GNB4, GNG8, 124504777 [GNG3])
  GNB5 group -| ADCY1 group
  Calcium cation/Sodium cation is linked to GRIN3A group (relation type not given)
  Sodium cation is linked to GRIA1 group (relation type not given)
  L-Adrenaline/L-Noradrenaline is linked to ADRA1D/ADRA1B/ADRA1A, ADRB1/ADRB2, ADRA2A/ADRA2B/ADRA2C and SLC6A2 (relation type not given)
  ADRA1D/ADRA1B/ADRA1A -> GNA11/124528694 [GNAQ]
  GNA11/124528694 [GNAQ] -> PLCB4 group
  ADRA2A/ADRA2B/ADRA2C -> GNB5 group
  ADRB1/ADRB2 -> GNAS/124503255 [GNAS]
  L-Adrenaline/L-Noradrenaline is linked to SLC18A2/SLC18A1 (relation type not given)
  Sodium cation/Calcium cation is linked to GRIK1 group (relation type not given)
  Histamine is linked to HRH1, HRH2 and HRH3 (relation type not given)
  HRH3 -> GNB5 group
  HRH2 -> GNAS/124503255 [GNAS]
  HRH1 -> GNA11/124528694 [GNAQ]
  Histamine is linked to SLC18A2/SLC18A1 (relation type not given)
  4-Aminobutanoate is linked to GABBR2/GABBR1, GABRA6 group (GABRA6, GABRB2, GABRB3, GABRD, GABRE, GABRP, GABRQ) and SLC6A1 group (SLC6A1, SLC6A11, SLC6A12, SLC6A13) (relation type not given)
  GABBR2/GABBR1 -> GNB5 group
  Glycine is linked to GLRA1/GLRB/GLRA3 (relation type not given)
  Cl- is linked to GLRA1/GLRB/GLRA3 (relation type not given)
  4-Aminobutanoate is linked to SLC32A1 (relation type not given)
  ATP/ADP/UTP is linked to P2RY1 group (P2RY1, P2RY2, P2RY4, P2RY6) (relation type not given)
  P2RY1 group -> GNA11/124528694 [GNAQ]
  Acetylcholine is linked to CHRM1/CHRM3/CHRM5, CHRM2/CHRM4 and CHRNA3 group (CHRNA3, CHRNA4, CHRNB2, CHRNB4, CHRNA6, 124517412 [CHRNA7]) (relation type not given)
  CHRM2/CHRM4 -> GNB5 group
  CHRM1/CHRM3/CHRM5 -> GNA11/124528694 [GNAQ]
  Glycine is linked to SLC32A1 (relation type not given)
  ADP/UDP-glucose is linked to P2RY13/P2RY12/P2RY14 (relation type not given)
  P2RY13/P2RY12/P2RY14 -> GNB5 group
  ATP is linked to P2RX2 group (P2RX2, P2RX1, P2RX3, P2RX4, P2RX5, 124519785 [P2RX6], 124519786 [P2RX6]) (relation type not given)
  ATP is linked to ADORA1/ADORA3 (relation type not given)
  ADORA1/ADORA3 -> GNAS/124503255 [GNAS]
  Adenosine is linked to ADORA2A/ADORA2B (relation type not given)
  ADORA2A/ADORA2B -> GNB5 group
  Sodium cation/Calcium cation is linked to P2RX2 group (relation type not given)
  ACHE is linked to CHAT via Choline
  CHAT is linked to SLC18A3 via Acetylcholine
  Sodium cation/Calcium cation is linked to CHRNA3 group (relation type not given)
  POMC -> MC3R/MC4R
  MC3R/MC4R -> GNAS/124503255 [GNAS]
  ATP is linked to SLC17A9 (relation type not given)
  Dopamine is linked to DRD1, DRD5, DRD2/DRD3/DRD4 and SLC6A3 (relation type not given)
  DRD1 -> 124528694 [GNAQ]
  DRD2/DRD3/DRD4 -> GNB5 group
  GNB5 group -| ADCY5
  DRD5 -> GNAL/GNAS/124503255 [GNAS]
  GNAL/GNAS/124503255 [GNAS] -> ADCY5
  ADCY5 is linked to PRKACB/PRKACA via 3',5'-Cyclic AMP
  Dopamine is linked to SLC18A2/SLC18A1 (relation type not given)
  AGRP -| MC3R/MC4R
  POMC -> OPRD1 group (OPRD1, OPRK1, OPRL1, OPRM1)
  OPRD1 group -> GNB5 group
  PDYN -> OPRD1 group
  TAC1 -> TACR1
  TACR1 -> GNA11/124528694 [GNAQ]
  Serotonin is linked to HTR2A/HTR2C/HTR2B, HTR4/HTR6/HTR7, HTR1D group (HTR1D, HTR1A, HTR5A, 124516613 [HTR5]) and SLC6A4 (relation type not given)
  HTR1D group -> GNB5 group
  HTR4/HTR6/HTR7 -> GNAS/124503255 [GNAS]
  HTR2A/HTR2C/HTR2B -> GNA11/124528694 [GNAQ]
  TAC1 -> TACR2
  TACR2 -> GNA11/124528694 [GNAQ]
  TAC3 -> TACR3
  TACR3 -> GNA11/124528694 [GNAQ]
  Serotonin is linked to SLC18A2/SLC18A1 (relation type not given)

Genes
  CHAT (124506677): choline O-acetyltransferase [K00623; EC 2.3.1.6]
  ACHE (124519331): acetylcholinesterase [K01049; EC 3.1.1.7]
  PRKCA (124513500): protein kinase C alpha type isoform X1 [K02677; EC 2.7.11.13]
  CHRM1 (124506424): muscarinic acetylcholine receptor M1 [K04129]
  CHRM2 (124525022): muscarinic acetylcholine receptor M2 [K04130]
  CHRM3 (124518672): muscarinic acetylcholine receptor M3 [K04131]
  CHRM4 (124506450): muscarinic acetylcholine receptor M4 [K04132]
  CHRM5 (124508738): muscarinic acetylcholine receptor M5 [K04133]
  ADRA1A (124520801): adrenergic receptor alpha-1A [K04135]
  ADRA1B (124507100): adrenergic receptor alpha-1B [K04136]
  ADRA1D (124504302): adrenergic receptor alpha-1D [K04137]
  ADRA2A (124506736): adrenergic receptor alpha-2A [K04138]
  ADRA2B (124502934): adrenergic receptor alpha-2B [K04139]
  ADRA2C (124522674): adrenergic receptor alpha-2C [K04140]
  ADRB1 (124507154): adrenergic receptor beta-1 [K04141]
  ADRB2 (124521571): adrenergic receptor beta-2 [K04142]
  DRD1 (124506839): dopamine receptor D1 [K04144]
  DRD2 (124505712): dopamine receptor D2 [K04145]
  DRD3 (124526951): dopamine receptor D3 [K04146]
  DRD4 (124527531): dopamine receptor D4 [K04147]
  HRH1 (124524455): histamine receptor H1 [K04149]
  HRH2 (124520222): histamine receptor H2 [K04150]
  HRH3 (124504298): histamine receptor H3 [K04151]
  HTR1D (124516600): 5-hydroxytryptamine receptor 1D [K04153]
  HTR1A (124517639): 5-hydroxytryptamine receptor 1A [K04153]
  HTR2A (124512312): 5-hydroxytryptamine receptor 2 [K04157]
  HTR2C (124513998): 5-hydroxytryptamine receptor 2 [K04157]
  HTR2B (124515228): 5-hydroxytryptamine receptor 2 [K04157]
  HTR4 (124510179): 5-hydroxytryptamine receptor 4 [K04160]
  124516613: 5-hydroxytryptamine receptor 5 [K04161]
  HTR5A (124523149): 5-hydroxytryptamine receptor 5 [K04161]
  HTR6 (124514627): 5-hydroxytryptamine receptor 6 [K04162]
  HTR7 (124506986): 5-hydroxytryptamine receptor 7 [K04163]
  MC3R (124504303): melanocortin 3 receptor [K04201]
  MC4R (124517132): melanocortin 4 receptor [K04202]
  OPRD1 (124516085): delta-type opioid receptor [K04213]
  OPRK1 (124507391): kappa-type opioid receptor [K04214]
  OPRM1 (124528129): mu-type opioid receptor isoform X1 [K04215]
  OPRL1 (124503040): nociceptin receptor [K04216]
  TACR1 (124504017): tachykinin receptor 1 [K04222]
  TACR2 (124505872): tachykinin receptor 2 [K04223]
  TACR3 (124520984): tachykinin receptor 3 [K04224]
  ADORA1 (124510399): adenosine receptor A1 [K04265]
  ADORA2A (124518251): adenosine receptor A2a [K04266]
  ADORA2B (124519629): adenosine receptor A2b [K04267]
  ADORA3 (124516037): adenosine receptor A3 [K04268]
  P2RY2 (124505727): P2Y purinoceptor 2 [K04269]
  P2RY1 (124526653): P2Y purinoceptor 1 [K04270]
  P2RY4 (124521528): P2Y purinoceptor 4 [K04271]
  P2RY6 (124505806): P2Y purinoceptor 6 [K04272]
  P2RY12 (124526879): P2Y purinoceptor 12 [K04298]
  P2RY14 (124526878): P2Y purinoceptor 14 [K04299]
  PRKACB (124514583): cAMP-dependent protein kinase catalytic subunit beta isoform X1 [K04345; EC 2.7.11.11]
  PRKACA (124524048): cAMP-dependent protein kinase catalytic subunit alpha isoform X1 [K04345; EC 2.7.11.11]
  GNG12 (124516147): guanine nucleotide-binding protein G(I)/G(S)/G(O) subunit gamma-12 [K04347]
  GNG14 (124523582): guanine nucleotide-binding protein G(I)/G(S)/G(O) subunit gamma-12 [K04347]
  GNAO1 (124511323): guanine nucleotide-binding protein G(o) subunit alpha-like [K04534]
  GNB1 (124514958): guanine nucleotide-binding protein G(I)/G(S)/G(T) subunit beta-1 [K04536]
  GNB2 (124519383): guanine nucleotide-binding protein G(I)/G(S)/G(T) subunit beta-2 [K04537]
  GNB4 (124527017): guanine nucleotide-binding protein subunit beta-4 isoform X1 [K04538]
  GNB5 (124508581): guanine nucleotide-binding protein subunit beta-5 [K04539]
  124504777: guanine nucleotide-binding protein G(I)/G(S)/G(O) subunit gamma-3-like [K04540]
  GNG3 (124504946): guanine nucleotide-binding protein G(I)/G(S)/G(O) subunit gamma-3 [K04540]
  GNG4 (124518716): guanine nucleotide-binding protein G(I)/G(S)/G(O) subunit gamma-4 [K04541]
  GNG5 (124514905): guanine nucleotide-binding protein G(I)/G(S)/G(O) subunit gamma-5 [K04542]
  GNG7 (124524944): guanine nucleotide-binding protein G(I)/G(S)/G(O) subunit gamma-7 [K04543]
  GNG8 (124510994): guanine nucleotide-binding protein G(I)/G(S)/G(O) subunit gamma-8 [K04544]
  GNG10 (124503016): guanine nucleotide-binding protein G(I)/G(S)/G(O) subunit gamma-10 [K04545]
  GNG11 (124523593): guanine nucleotide-binding protein G(I)/G(S)/G(O) subunit gamma-11 [K04546]
  GNG13 (124525585): guanine nucleotide-binding protein G(I)/G(S)/G(O) subunit gamma-13 [K04547]
  GNGT1 (124522836): guanine nucleotide-binding protein G(T) subunit gamma-T1 [K04548]
  GNGT2 (124513259): uncharacterized protein LOC124513259 isoform X1 [K04549]
  GRM1 (124528740): metabotropic glutamate receptor 1 [K04603]
  GRM5 (124506270): metabotropic glutamate receptor 5 [K04604]
  GRM2 (124524878): metabotropic glutamate receptor 2 [K04605]
  GRM3 (124525120): metabotropic glutamate receptor 3 [K04606]
  GRM4 (124528767): metabotropic glutamate receptor 4 [K04607]
  GRM6 (124514793): metabotropic glutamate receptor 6 [K04608]
  GRM7 (124524491): metabotropic glutamate receptor 7 [K04609]
  GRM8 (124524114): metabotropic glutamate receptor 8 [K04610]
  GABBR2 (124502272): gamma-aminobutyric acid type B receptor subunit 2 [K04615]
  GABBR1 (124528989): gamma-aminobutyric acid type B receptor subunit 1 [K04615]
  GNAI3 (124514443): guanine nucleotide-binding protein G(i) subunit alpha [K04630]
  GNAI2 (124523010): guanine nucleotide-binding protein G(i) subunit alpha [K04630]
  GNAI1 (124524167): guanine nucleotide-binding protein G(i) subunit alpha [K04630]
  GNAS (124503012): guanine nucleotide-binding protein G(s) subunit alpha [K04632]
  124503255: guanine nucleotide-binding protein G(s) subunit alpha [K04632]
  GNAL (124519777): guanine nucleotide-binding protein G(olf) subunit alpha [K04633]
  124528694: guanine nucleotide-binding protein G(q) subunit alpha [K04634]
  GNA11 (124524235): guanine nucleotide-binding protein subunit alpha-11 [K04635]
  CHRNA3 (124527855): nicotinic acetylcholine receptor alpha-3 [K04805]
  CHRNA4 (124503793): nicotinic acetylcholine receptor alpha-4 [K04806]
  CHRNA6 (124520786): nicotinic acetylcholine receptor alpha-6 [K04808]
  124517412: nicotinic acetylcholine receptor alpha-7 [K04809]
  CHRNB2 (124521656): nicotinic acetylcholine receptor beta-2 [K04813]
  CHRNB4 (124527860): nicotinic acetylcholine receptor beta-4 [K04815]
  SLC6A1 (124524554): solute carrier family 6 (neurotransmitter transporter, GABA) member 1 [K05034]
  SLC6A2 (124511831): solute carrier family 6 (neurotransmitter transporter, noradrenalin) member 2 [K05035]
  SLC6A3 (124510500): sodium-dependent dopamine transporter [K05036]
  SLC6A4 (124512997): solute carrier family 6 (neurotransmitter transporter, serotonin) member 4 [K05037]
  SLC6A11 (124524447): solute carrier family 6 (neurotransmitter transporter, GABA) member 11 [K05044]
  SLC6A12 (124502338): solute carrier family 6 (neurotransmitter transporter, betaine/GABA) member 12 [K05045]
  SLC6A13 (124501685): solute carrier family 6 (neurotransmitter transporter, GABA) member 13 [K05046]
  GABRA6 (124507043): gamma-aminobutyric acid receptor subunit alpha-6 [K05175]
  GABRB2 (124507048): gamma-aminobutyric acid receptor subunit beta-2 isoform X1 [K05181]
  GABRB3 (124517306): gamma-aminobutyric acid receptor subunit beta-3 isoform X1 [K05181]
  GABRD (124514360): gamma-aminobutyric acid receptor subunit delta [K05184]
  GABRE (124525353): gamma-aminobutyric acid receptor subunit epsilon [K05185]
  GABRP (124506900): gamma-aminobutyric acid receptor subunit pi [K05189]
  GABRQ (124525374): gamma-aminobutyric acid receptor subunit theta [K05192]
  GLRA1 (124507187): glycine receptor alpha-1 [K05193]
  GLRA3 (124520888): glycine receptor alpha-3 [K05195]
  GLRB (124520938): glycine receptor beta [K05196]
  GRIA1 (124507151): glutamate receptor 1 isoform X1 [K05197]
  GRIA2 (124520524): glutamate receptor 2 isoform X1 [K05198]
  GRIA3 (124513900): glutamate receptor 3 [K05199]
  GRIA4 (124505206): glutamate receptor 4 isoform X1 [K05200]
  GRIK1 (124526589): glutamate receptor, ionotropic kainate 1 [K05201]
  GRIK2 (124528632): glutamate receptor, ionotropic kainate 2 [K05202]
  GRIK3 (124515730): glutamate receptor, ionotropic kainate 3 [K05203]
  GRIK4 (124505474): glutamate receptor, ionotropic kainate 4 [K05204]
  GRIK5 (124511794): glutamate receptor, ionotropic kainate 5 [K05205]
  GRIN1 (124522398): glutamate receptor ionotropic, NMDA 1 [K05208]
  GRIN2A (124517962): glutamate receptor ionotropic, NMDA 2A [K05209]
  GRIN2B (124502547): glutamate receptor ionotropic, NMDA 2B [K05210]
  GRIN2C (124513155): glutamate receptor ionotropic, NMDA 2C [K05211]
  GRIN2D (124510950): glutamate receptor ionotropic, NMDA 2D [K05212]
  GRIN3A (124502492): glutamate receptor ionotropic, NMDA 3A [K05213]
  GRIN3B (124527681): glutamate receptor ionotropic, NMDA 3B [K05214]
  P2RX1 (124512937): P2X purinoceptor 1 [K05215]
  P2RX2 (124527817): P2X purinoceptor 2 [K05216]
  P2RX3 (124506233): P2X purinoceptor 3 [K05217]
  P2RX4 (124518342): P2X purinoceptor 4 [K05218]
  P2RX5 (124512942): P2X purinoceptor 5 [K05219]
  124519785: P2X purinoceptor 6 [K05221]
  124519786: P2X purinoceptor 6 [K05221]
  POMC (124504250): pro-opiomelanocortin [K05228]
  AGRP (124511850): agouti related protein [K05231]
  TAC1 (124523000): tachykinin 1 [K05239]
  TAC3 (124501206): tachykinin 3 [K05240]
  SLC1A1 (124524926): solute carrier family 1 (neuronal/epithelial high affinity glutamate transporter), member 1 [K05612]
  SLC1A2 (124505514): solute carrier family 1 (glial high affinity glutamate transporter), member 2 [K05613]
  SLC1A3 (124522171): solute carrier family 1 (glial high affinity glutamate transporter), member 3 [K05614]
  SLC1A6 (124523932): solute carrier family 1 (high affinity glutamate/aspartate transporter), member 6 [K05617]
  SLC1A7 (124514354): solute carrier family 1 (glutamate transporter), member 7 [K05618]
  DRD5 (124520049): dopamine receptor D5 [K05840]
  PLCB4 (124503791): phosphatidylinositol phospholipase C, beta [K05858; EC 3.1.4.11]
  PLCB1 (124503878): phosphatidylinositol phospholipase C, beta [K05858; EC 3.1.4.11]
  PLCB3 (124505119): phosphatidylinositol phospholipase C, beta [K05858; EC 3.1.4.11]
  PLCB2 (124508712): phosphatidylinositol phospholipase C, beta [K05858; EC 3.1.4.11]
  GNB3 (124502071): guanine nucleotide-binding protein G(I)/G(S)/G(T) subunit beta-3 [K07825]
  GNG2 (124512197): guanine nucleotide-binding protein G(I)/G(S)/G(O) subunit gamma-2 [K07826]
  ADCY1 (124524637): adenylate cyclase 1 [K08041; EC 4.6.1.1]
  ADCY2 (124508049): adenylate cyclase 2 [K08042; EC 4.6.1.1]
  ADCY3 (124503617): adenylate cyclase 3 [K08043; EC 4.6.1.1]
  ADCY4 (124508863): adenylate cyclase 4 [K08044; EC 4.6.1.1]
  ADCY5 (124526579): adenylate cyclase 5 [K08045; EC 4.6.1.1]
  ADCY6 (124501854): adenylate cyclase 6 [K08046; EC 4.6.1.1]
  ADCY7 (124511307): adenylate cyclase 7 [K08047; EC 4.6.1.1]
  ADCY8 (124507481): adenylate cyclase 8 [K08048; EC 4.6.1.1]
  ADCY9 (124517827): adenylate cyclase 9 [K08049; EC 4.6.1.1]
  SLC18A2 (124507164): synaptic vesicular amine transporter [K08155]
  SLC18A1 (124520994): chromaffin granule amine transporter-like isoform X1 [K08155]
  P2RY13 (124526875): P2Y purinoceptor 13 [K08388]
  SLC17A9 (124503711): MFS transporter, ACS family, solute carrier family 17 (sodium-dependent inorganic phosphate cotransporter), member 9 [K12303]
  SLC5A7 (124502900): solute carrier family 5 (high affinity choline transporter), member 7 [K14387]
  SLC18A3 (124506675): MFS transporter, DHA1 family, solute carrier family 18 (vesicular acetylcholine transporter), member A3 [K14636]
  SLC32A1 (124503044): solute carrier family 32 (vesicular inhibitory amino acid transporter) [K15015]
  PDYN (124503154): proenkephalin-B-like [K15840]
  PRKCB (124517730): protein kinase C beta type isoform X1 [K19662; EC 2.7.11.13]
  PRKCG (124527789): protein kinase C gamma type [K19663; EC 2.7.11.13]

The pathway described above: Neuroactive ligand signaling - Lynx rufus (bobcat)
KEGG pathway lruf04082
Class: Environmental Information Processing > Signaling molecules and interaction
